# Escherichia coli 2009C-3133

Carbohydrate-active enzymes of this genome, by CAZy family (locus or protein name [GenBank protein]).
Taxonomy ID: 562
Lineage: cellular organisms; Bacteria; Pseudomonadati; Pseudomonadota; Gammaproteobacteria; Enterobacterales; Enterobacteriaceae; Escherichia
Glycoside Hydrolases (GH) in 50 proteins; GlycosylTransferases (GT) in 40 proteins; Polysaccharide Lyases (PL) in 2 proteins; Carbohydrate Esterases (CE) in 5 proteins; Carbohydrate-Binding Modules (CBM) in 9 proteins

GH1 (3): MJ49_11130 [ALL88107.1]; MJ49_17450 [ALL90973.1]; MJ49_16440 [ALL90963.1]
GH2 (3): MJ49_23285 [ALL90330.1]; MJ49_14885 (EbgA) [ALL88804.1]; MJ49_04710 (LacZ) [ALL86958.1]
GH3 (2): MJ49_00605 [ALL86215.1]; MJ49_20195 [ALL89769.1]
GH4 (2): MJ49_08725 [ALL87679.1]; MJ49_22680 [ALL90217.1]
GH13 (4): MJ49_07735 [ALL87500.1]; MJ49_21705 [ALL90035.1]; MJ49_12335 (MalS) [ALL88331.1]; MJ49_25380 [ALL90725.1]
GH23 (4): MJ49_18130 [ALL89385.1]; MJ49_00270 (EmtA) [ALL86154.1]; MJ49_16115 (MltC) [ALL89021.1]; MJ49_07090 [ALL87385.1]
GH23+CBM50+CBM50 (1): MJ49_05980 (MltD) [ALL87183.1]
GH24 (5): MJ49_25060 [ALL90666.1]; MJ49_21325 [ALL89969.1]; MJ49_02480 [ALL86561.1]; MJ49_23625 [ALL90396.1]; MJ49_23960 [ALL90460.1]
GH25 (1): MJ49_20365 [ALL89801.1]
GH31 (1): MJ49_11865 [ALL88237.1]
GH32 (1): MJ49_19060 [ALL89557.1]
GH37 (2): MJ49_12650 (TreF) [ALL88384.1]; MJ49_00225 (TreA) [ALL86145.1]
GH63 (1): MJ49_14865 [ALL88800.1]
GH65 (1): MJ49_25345 [ALL90718.1]
GH73 (2): MJ49_12340 [ALL88332.1]; MJ49_00750 (FlgJ) [ALL86242.1]
GH77 (1): MJ49_13240 (MalQ) [ALL88499.1]
GH102 (2): MJ49_16935 (fragment) [ALL89171.1]; MJ49_16930 (MltA) [ALL89170.1]
GH103 (1): MJ49_17525 [ALL89281.1]
GH104 (2): MJ49_05255 [ALL87059.1]; MJ49_09935 [ALL87895.1]
GH127 (1): MJ49_12255 [ALL88315.1]
GH186 (2): MJ49_00915 (MdoG) [ALL86274.1]; MJ49_24725 (MdoD) [ALL90605.1]
GHnc (4): MJ49_25910 [ALL85992.1]; MJ49_27320 [ALL91280.1]; MJ49_26710 [ALL91107.1]; MJ49_00655 [ALL86225.1]
GT2 (9): MJ49_00910 [ALL90810.1]; MJ49_20690 [ALL89864.1]; MJ49_04630 [ALL86945.1]; MJ49_20580 [ALL89843.1]; MJ49_12575 (BcsA) [ALL88373.1]; MJ49_20715 [ALL89869.1]; MJ49_20560 [ALL89839.1]; MJ49_19530 [ALL89647.1]; MJ49_12095 [ALL88283.1]
GT4 (6): MJ49_20570 [ALL89841.1]; MJ49_20635 [ALL89854.1]; MJ49_12025 [ALL88269.1]; MJ49_20605 [ALL89848.1]; MJ49_20725 [ALL89871.1]; MJ49_20695 [ALL89865.1]
GT5 (1): MJ49_13135 (GlgA) [ALL88479.1]
GT8 (3): MJ49_12040 [ALL88272.1]; MJ49_12055 [ALL88275.1]; MJ49_12035 [ALL88271.1]
GT9 (3): MJ49_12075 [ALL88279.1]; MJ49_12020 [ALL88268.1]; MJ49_12070 [ALL88278.1]
GT19 (1): MJ49_06130 (LpxB) [ALL87207.1]
GT20 (1): MJ49_21865 [ALL90064.1]
GT25 (1): MJ49_12060 [ALL88276.1]
GT26 (1): MJ49_10755 [ALL88040.1]
GT28 (1): MJ49_06590 (MurG) [ALL87294.1]
GT30 (1): MJ49_12015 [ALL88267.1]
GT35 (2): MJ49_13235 [ALL88498.1]; MJ49_13140 [ALL88480.1]
GT51 (4): MJ49_13355 (MrcA) [ALL88521.1]; MJ49_14255 (MtgA) [ALL88687.1]; MJ49_18330 [ALL89424.1]; MJ49_06290 (MrcB) [ALL87239.1]
GT56 (1): MJ49_10765 [ALL88042.1]
GT83 (1): MJ49_19515 (ArnT) [ALL89644.1]
GT119 (2): MJ49_03390 [ALL86714.1]; MJ49_06595 [ALL87295.1]
GT120 (1): MJ49_10760 [ALL88041.1]
GT121 (1): MJ49_12065 [ALL88277.1]
PL9 (1): MJ49_05695 [ALL87134.1]
PL22 (1): MJ49_05715 [ALL87138.1]
CE8 (1): MJ49_02685 [ALL86598.1]
CE9 (2): MJ49_14610 [ALL88752.1]; MJ49_03225 (NagA) [ALL86688.1]
CE11 (1): MJ49_06560 (LpxC) [ALL87288.1]
CEnc (1): MJ49_07585 [ALL87473.1]
CBM5+CBM5+CBM5+CBM5+CBM5+GH18 (1): MJ49_13625 [ALL88573.1]
CBM34+GH13 (1): MJ49_04435 [ALL86909.1]
CBM48+GH13 (2): MJ49_13125 [ALL88477.1]; MJ49_13120 [ALL88476.1]
CBM50 (4): MJ49_22050 [ALL90099.1]; MJ49_16625 [ALL89118.1]; MJ49_17705 [ALL89312.1]; MJ49_17290 (NlpD) [ALL89239.1]